A KEGG organism pathway
Organism: Thermocaproicibacter melissae (Prokaryotes > Bacteria > Clostridia > Thermocaproicibacter)
The steps and any description are KEGG's general ones. This genome's genes are matched to them by orthology.

## Interactions and regulation (reference wiring, genes placed by orthology)
* Key: -> activation, -| inhibition, => induced expression, =| repressed expression, --- binding, -+- dissociation, ..> indirect effect, -/- lost interaction, ... state change.
* pfkB is linked to beta-D-Fructose 1,6-bisphosphate (relation type not given)

## Genes
* NOG13_02340: HPr family phosphocarrier protein [K02784]
* NOG13_03945: HPr family phosphocarrier protein [K02784]
* pfkB (NOG13_05425): 1-phosphofructokinase [K00882; EC 2.7.1.56]

The pathway described above: Phosphotransferase system (PTS) - Thermocaproicibacter melissae
KEGG pathway tmel02060
Class: Environmental Information Processing > Membrane transport
